Phosphatidylglycerol biosynthesis in Permianibacter aggregans

Class: Phospholipid metabolism. Proteins placed by automatic annotation (unreviewed entries).

Sub-pathway: phosphatidylglycerol from CDP-diacylglycerol
Step 2 of 2: phosphatidylglycerophosphatase (EC 3.1.3.27). Genes: EV696_10990 (A0A4R6UN94)
  a 1,2-diacyl-sn-glycero-3-phospho-(1'-sn-glycero-3'-phosphate) + H2O = a 1,2-diacyl-sn-glycero-3-phospho-(1'-sn-glycerol) + phosphate [RHEA:33751]
